A KEGG organism pathway
Organism: Gluconobacter japonicus (Prokaryotes > Bacteria > Alphaproteobacteria > Gluconobacter)
Genes are placed on KEGG's reference pathway by orthology. The organism may not use every step.
Only part of this genome's gene assignments is listed here.

Reaction sequence 1 (genes listed for only part of it)
1. L-Methionine => S-Adenosyl-L-methionine. Orthophosphate + Diphosphate + S-Adenosyl-L-methionine <=> ATP + L-Methionine + H2O (R00177, EC 2.5.1.6). Catalysed by S-adenosylmethionine synthetase: metK (ACQW08_13445).
2. S-Adenosyl-L-methionine => S-Adenosyl-L-homocysteine. Reaction R04858.
3. S-Adenosyl-L-homocysteine => L-Homocysteine. S-Adenosyl-L-homocysteine + H2O <=> Adenosine + L-Homocysteine (R00192, EC 3.13.2.1). Catalysed by adenosylhomocysteinase: ahcY (ACQW08_12430).
4. L-Serine + L-Homocysteine => L-Cystathionine. Reaction R01290.

Further reactions
  S-Adenosyl-L-methionine => S-Adenosylmethioninamine. S-Adenosyl-L-methionine + H+ <=> S-Adenosylmethioninamine + CO2 (R00178, EC 4.1.1.50). Catalysed by S-adenosylmethionine decarboxylase: speD (ACQW08_12350).
  S-Methyl-5-thio-D-ribose 1-phosphate <=> S-Methyl-5-thio-D-ribulose 1-phosphate (R04420, EC 5.3.1.23). Catalysed by methylthioribose-1-phosphate isomerase: mtnA (ACQW08_10085).
  L-Homoserine <=> O-Succinyl-L-homoserine. Succinyl-CoA + L-Homoserine <=> CoA + O-Succinyl-L-homoserine (R01777, EC 2.3.1.46). Catalysed by homoserine O-acetyltransferase/O-succinyltransferase: metX (ACQW08_02935).
  L-Cystathionine => L-Homocysteine. L-Cystathionine + H2O <=> L-Homocysteine + Ammonia + Pyruvate (R01286, EC 4.4.1.13). Catalysed by cysteine-S-conjugate beta-lyase: metC (ACQW08_03630).
  L-Homoserine => O-Acetyl-L-homoserine. Acetyl-CoA + L-Homoserine <=> CoA + O-Acetyl-L-homoserine (R01776, EC 2.3.1.31). Catalysed by homoserine O-acetyltransferase/O-succinyltransferase: metX.
  L-Cysteine <=> Pyruvate. L-Cysteine + H2O <=> Hydrogen sulfide + Pyruvate + Ammonia (R00782, EC 4.4.1.13). Catalysed by cysteine-S-conjugate beta-lyase: metC.
  L-Cystine => Thiocysteine. L-Cystine + H2O <=> Pyruvate + Ammonia + Thiocysteine (R02408, EC 4.4.1.13). Catalysed by cysteine-S-conjugate beta-lyase: metC.

Name of this pathway: Cysteine and methionine metabolism - Gluconobacter japonicus
KEGG pathway gjo00270
Class: Metabolism > Amino acid metabolism
